A KEGG organism pathway
Organism: Tardiphaga robiniae (Prokaryotes > Bacteria > Alphaproteobacteria > Tardiphaga)
Projected from a reference pathway through KEGG orthologs, so not all of it need apply to this organism.

Reaction sequence 1 (genes listed for only part of it)
(1) Phenylacetic acid => Phenylacetyl-CoA. ATP + Phenylacetic acid + CoA <=> AMP + Diphosphate + Phenylacetyl-CoA (R02539, EC 6.2.1.30). Catalysed by phenylacetate-CoA ligase: paaF (HB776_16555).
(2) Phenylacetyl-CoA => 2-(1,2-Epoxy-1,2-dihydrophenyl)acetyl-CoA. Phenylacetyl-CoA + Oxygen + NADPH + H+ <=> 2-(1,2-Epoxy-1,2-dihydrophenyl)acetyl-CoA + H2O + NADP+ (R09838, EC 1.14.13.149). Catalysed by ring-1,2-phenylacetyl-CoA epoxidase subunit PaaA: paaA (HB776_16605); ring-1,2-phenylacetyl-CoA epoxidase subunit PaaB: paaB (HB776_16600); ring-1,2-phenylacetyl-CoA epoxidase subunit PaaC: paaC (HB776_16595); ring-1,2-phenylacetyl-CoA epoxidase subunit PaaD: paaJ (HB776_16590); ring-1,2-phenylacetyl-CoA epoxidase subunit PaaE: paaK (HB776_16585).
(3) 2-(1,2-Epoxy-1,2-dihydrophenyl)acetyl-CoA <=> 2-Oxepin-2(3H)-ylideneacetyl-CoA (R09837, EC 5.3.3.18). Catalysed by 2-(1,2-epoxy-1,2-dihydrophenyl)acetyl-CoA isomerase: HB776_16545, HB776_21545, HB776_28730.
(4) 2-Oxepin-2(3H)-ylideneacetyl-CoA => 3-Oxo-5,6-dehydrosuberyl-CoA semialdehyde. 2-Oxepin-2(3H)-ylideneacetyl-CoA + H2O <=> 3-Oxo-5,6-dehydrosuberyl-CoA semialdehyde (R09836, EC 3.3.2.12). Catalysed by oxepin-CoA hydrolase / 3-oxo-5,6-dehydrosuberyl-CoA semialdehyde dehydrogenase: paaZ (HB776_16565).
(5) 3-Oxo-5,6-dehydrosuberyl-CoA semialdehyde => 3-Oxo-5,6-dehydrosuberyl-CoA. 3-Oxo-5,6-dehydrosuberyl-CoA semialdehyde + NADP+ + H2O <=> 3-Oxo-5,6-dehydrosuberyl-CoA + NADPH + H+ (R09820, EC 1.2.1.91). Catalysed by oxepin-CoA hydrolase / 3-oxo-5,6-dehydrosuberyl-CoA semialdehyde dehydrogenase: paaZ.
(6) 3-Oxo-5,6-dehydrosuberyl-CoA => 5-Carboxy-2-pentenoyl-CoA. 3-Oxo-5,6-dehydrosuberyl-CoA + CoA <=> 5-Carboxy-2-pentenoyl-CoA + Acetyl-CoA (R09839, EC 2.3.1.223). Catalysed by 2-(1,2-epoxy-1,2-dihydrophenyl)acetyl-CoA isomerase: HB776_16545, HB776_21545, HB776_28730.
(7) 5-Carboxy-2-pentenoyl-CoA => (3S)-3-Hydroxyadipyl-CoA. 5-Carboxy-2-pentenoyl-CoA + H2O <=> (3S)-3-Hydroxyadipyl-CoA (R06942, EC 4.2.1.17). Catalysed by enoyl-CoA hydratase: HB776_04080.
(8) (3S)-3-Hydroxyadipyl-CoA => 3-Oxoadipyl-CoA. (3S)-3-Hydroxyadipyl-CoA + NAD+ <=> 3-Oxoadipyl-CoA + NADH + H+ (R06941, EC 1.1.1.157). Catalysed by 3-hydroxybutyryl-CoA dehydrogenase: HB776_01605, HB776_20720.
(9) 3-Oxoadipyl-CoA => Succinyl-CoA. Reaction R00829. No gene is listed for this step.

Further reactions
- trans-Cinnamate => cis-3-(3-Carboxyethenyl)-3,5-cyclohexadiene-1,2-diol. trans-Cinnamate + Oxygen + NADH + H+ <=> cis-3-(3-Carboxyethenyl)-3,5-cyclohexadiene-1,2-diol + NAD+ (R06783, EC 1.14.12.19). Catalysed by 3-phenylpropionate/trans-cinnamate dioxygenase ferredoxin reductase component: HB776_15470; 3-phenylpropionate/trans-cinnamate dioxygenase ferredoxin component: HB776_21795.
- trans-3-Hydroxycinnamate => trans-2,3-Dihydroxycinnamate. trans-3-Hydroxycinnamate + Oxygen + NADH + H+ <=> trans-2,3-Dihydroxycinnamate + H2O + NAD+ (R06787, EC 1.14.13.127). Catalysed by 3-(3-hydroxy-phenyl)propionate hydroxylase: HB776_19350, HB776_26050.
- 3-(3-Hydroxyphenyl)propanoic acid => 3-(2,3-Dihydroxyphenyl)propanoate. 3-(3-Hydroxyphenyl)propanoic acid + Oxygen + NADH + H+ <=> 3-(2,3-Dihydroxyphenyl)propanoate + H2O + NAD+ (R06786, EC 1.14.13.127). Catalysed by 3-(3-hydroxy-phenyl)propionate hydroxylase: HB776_19350, HB776_26050.
- Phenylpropanoate => cis-3-(Carboxy-ethyl)-3,5-cyclo-hexadiene-1,2-diol. Phenylpropanoate + Oxygen + NADH + H+ <=> cis-3-(Carboxy-ethyl)-3,5-cyclo-hexadiene-1,2-diol + NAD+ (R06782, EC 1.14.12.19). Catalysed by 3-phenylpropionate/trans-cinnamate dioxygenase ferredoxin reductase component: HB776_15470; 3-phenylpropionate/trans-cinnamate dioxygenase ferredoxin component: HB776_21795.
- Phenylacetyl-CoA => Phenylacetic acid. Phenylacetyl-CoA + H2O <=> Phenylacetic acid + CoA (R09840, EC 3.1.2.-). Catalysed by acyl-CoA thioesterase: paaI (HB776_16550).
- Phenyllactate <=> Phenylpyruvate. Phenyllactate + NAD+ <=> Phenylpyruvate + NADH + H+ (R01370, EC 1.1.1.237). Catalysed by hydroxycarboxylate dehydrogenase B: HB776_13875.
- Phenylpyruvate <=> L-Phenylalanine. L-Phenylalanine + 2-Oxoglutarate <=> Phenylpyruvate + L-Glutamate (R00694, EC 2.6.1.1, 2.6.1.9). Catalysed by aspartate aminotransferase: HB776_30245; histidinol-phosphate aminotransferase: HB776_09300, HB776_20610.
- D-Phenylalanine => Phenylpyruvate. D-Phenylalanine + H2O + Quinone <=> Phenylpyruvate + Ammonia + Hydroquinone (R01374, EC 1.4.5.1). Catalysed by D-amino-acid dehydrogenase: HB776_25860.
- Phenylpyruvate => 2-Hydroxyphenylacetate. Phenylpyruvate + Oxygen <=> 2-Hydroxyphenylacetate + CO2 (R01372, EC 1.13.11.27). Catalysed by 4-hydroxyphenylpyruvate dioxygenase: hppD (HB776_26080).
- D-Phenylalanine <=> Phenylpyruvate. D-Phenylalanine + 2-Oxoglutarate <=> Phenylpyruvate + D-Glutamate (R01582, EC 2.6.1.21). Catalysed by D-alanine transaminase: HB776_07975.
- 2-Phenylacetamide => Phenylacetic acid. 2-Phenylacetamide + H2O <=> Phenylacetic acid + Ammonia (R02540, EC 3.5.1.4). Catalysed by amidase: HB776_01575, HB776_07445, HB776_07500, HB776_09770, HB776_17880, HB776_18095, HB776_18740, HB776_27860, HB776_28315.
- L-Phenylalanine => 2-Phenylacetamide. L-Phenylalanine + Oxygen <=> 2-Phenylacetamide + CO2 (R00698, EC 1.11.1.21). Catalysed by catalase-peroxidase: katG (HB776_23495).
- Phenethylamine <=> Phenylacetaldehyde. Phenethylamine + Oxygen + H2O <=> Phenylacetaldehyde + Ammonia + Hydrogen peroxide (R02613, EC 1.4.3.4). Catalysed by monoamine oxidase: HB776_25255.
- L-Phenylalanine => L-Tyrosine. Tetrahydrobiopterin + L-Phenylalanine + Oxygen <=> Dihydrobiopterin + L-Tyrosine + H2O (R01795, EC 1.14.16.1). Catalysed by phenylalanine-4-hydroxylase: HB776_13175.
- Phenyllactate <=> Phenylpyruvate. Phenyllactate + NADP+ <=> Phenylpyruvate + NADPH + H+ (R01371, EC 1.1.1.237). Catalysed by hydroxycarboxylate dehydrogenase B: HB776_13875.

Compounds on the reference map, across all species
Pyruvate; Acetyl-CoA; Succinate; L-Phenylalanine; L-Tyrosine; Acetaldehyde; Succinyl-CoA; Fumarate; Phenylpyruvate; trans-Cinnamate; Benzoyl-CoA; Phenylacetyl-CoA; 2-Hydroxy-2,4-pentadienoate; Phenylacetaldehyde; 4-Hydroxyphenylacetate; 3-(2-Hydroxyphenyl)propanoate; trans-2-Hydroxycinnamate; alpha-Oxo-benzeneacetic acid; 3-Oxoadipyl-CoA; D-Phenylalanine; 2-Phenylacetamide; 2-Hydroxy-3-phenylpropenoate; N-Acetyl-L-phenylalanine; 4-Hydroxy-2-oxopentanoate; 3-(2,3-Dihydroxyphenyl)propanoate; Phenylacetylglutamine; 2-Hydroxy-6-oxonona-2,4-diene-1,9-dioate; Phenethylamine; 3-Hydroxyphenylacetate; Phenylacetylglycine; Phenyllactate; Phenylpropanoate; 2-Hydroxyphenylacetate; Phenylethyl alcohol; 2,6-Dihydroxyphenylacetate; Phenylacetic acid; 3-(3-Hydroxyphenyl)propanoic acid; cis-3-(Carboxy-ethyl)-3,5-cyclo-hexadiene-1,2-diol; trans-3-Hydroxycinnamate; cis-3-(3-Carboxyethenyl)-3,5-cyclohexadiene-1,2-diol; trans-2,3-Dihydroxycinnamate; 2-Hydroxy-6-ketononatrienedioate; 5-Carboxy-2-pentenoyl-CoA; (3S)-3-Hydroxyadipyl-CoA; Phenylglyoxylyl-CoA; 3-Oxo-5,6-dehydrosuberyl-CoA; 3-Oxo-5,6-dehydrosuberyl-CoA semialdehyde; 2-Oxepin-2(3H)-ylideneacetyl-CoA; 2-(1,2-Epoxy-1,2-dihydrophenyl)acetyl-CoA; Polyporic acid

This pathway is Phenylalanine metabolism - Tardiphaga robiniae.
KEGG pathway trb00360
Class: Metabolism > Amino acid metabolism

Related pathways
- Glycolysis / Gluconeogenesis; Citrate cycle (TCA cycle); Tyrosine metabolism; Benzoate degradation; Phenylalanine, tyrosine and tryptophan biosynthesis; Styrene degradation
